One subsystem of EMBL GEMs Bacillus fumarioli NBRC 102428, a genome-scale metabolic model of Bacillus fumarioli NBRC 102428: 4 reactions and 5 genes.
The model file names no subsystems; reactions are grouped by the subsystem or pathway that their identifiers have in BiGG, VMH, KEGG or MetaCyc, so a group may be only a fragment of its pathway.

1. L-alanine dehydrogenase, EC 1.4.1.1
   L-Alanine + H2O + Nicotinamide adenine dinucleotide => H+ + Nicotinamide adenine dinucleotide - reduced + Ammonium + Pyruvate  (cytosol)
   Genes: WP_066372331.1

2. Glutamate synthase (Ferredoxin)
   2-Oxoglutarate + L-Glutamine + 2 H+ + Ferredoxin (reduced form 4:2) => 2 L-Glutamate + Ferredoxin (oxidized form 4:2)  (cytosol)
   Genes: WP_066369484.1

3. Ornithine transacetylase, EC 2.3.1.35
   N2-Acetyl-L-ornithine + L-Glutamate <=> N-Acetyl-L-glutamate + Ornithine  (cytosol)
   Genes: WP_066369417.1 or WP_066372211.1

4. Phenylacetate-CoA ligase (hydroxyphenylacetate), EC 6.2.1.-
   ATP + Coenzyme A + 4-Hydroxyphenylacetate => AMP + Diphosphate + 4 Hydroxyphenylacetyl CoA C29H42N7O18P3S  (cytosol)
   Genes: WP_066365440.1

Genes: WP_066372331.1, WP_066369484.1, WP_066369417.1, WP_066372211.1, WP_066365440.1

Subsystem: Amino Acid Metabolism